A KEGG organism pathway
Organism: Microbacterium fluminis CJ88
Projected from a reference pathway through KEGG orthologs, so not all of it need apply to this organism.
Only part of this genome's gene assignments is listed here.

Reactions:
  2-Dehydro-3-deoxy-D-arabino-heptonate 7-phosphate => 3-Dehydroquinate. 2-Dehydro-3-deoxy-D-arabino-heptonate 7-phosphate <=> 3-Dehydroquinate + Orthophosphate (R03083, EC 4.2.3.4). Catalysed by 3-dehydroquinate synthase: aroB (ACSJDX_12450).

The pathway described above: Phenylalanine, tyrosine and tryptophan biosynthesis - Microbacterium fluminis CJ88
KEGG pathway mflm00400
Class: Metabolism > Amino acid metabolism
